# Polyketide sugar unit biosynthesis - Nitratidesulfovibrio liaohensis
KEGG pathway clih00523
Organism: Nitratidesulfovibrio liaohensis (Prokaryotes > Bacteria > Thermodesulfobacteriota > Nitratidesulfovibrio)
Genes are placed on KEGG's reference pathway by orthology. The organism may not use every step.
Only part of this genome's gene assignments is listed here.
Class: Metabolism > Metabolism of terpenoids and polyketides

## dTDP-L-Rha biosynthesis, Glc-1P => dTDP-L-Rha (module M00793, complete in this genome)
1) D-Glucose 1-phosphate => dTDP-glucose. dTTP + D-Glucose 1-phosphate <=> Diphosphate + dTDP-glucose (R02328, EC 2.7.7.24). Catalysed by glucose-1-phosphate thymidylyltransferase: rfbA (KPS_001662).
2) dTDP-glucose => dTDP-4-oxo-6-deoxy-D-glucose. dTDP-glucose <=> dTDP-4-oxo-6-deoxy-D-glucose + H2O (R06513, EC 4.2.1.46). Catalysed by dTDP-glucose 4,6-dehydratase: rfbB (KPS_000165).
3) dTDP-4-oxo-6-deoxy-D-glucose <=> dTDP-4-dehydro-beta-L-rhamnose (R06514, EC 5.1.3.13). Catalysed by dTDP-4-dehydrorhamnose 3,5-epimerase: KPS_002156, rfbC (KPS_003124).
4) dTDP-4-dehydro-beta-L-rhamnose => dTDP-L-rhamnose. dTDP-L-rhamnose + NADP+ <=> dTDP-4-dehydro-beta-L-rhamnose + NADPH + H+ (R02777, EC 1.1.1.133). Catalysed by dTDP-4-dehydrorhamnose reductase: rfbD (KPS_000164).

## Modules complete in this genome
dTDP-L-Rha biosynthesis, Glc-1P => dTDP-L-Rha (M00793)
